Polycyclic aromatic hydrocarbon degradation - Paraburkholderia caledonica
KEGG pathway pcj00624
Organism: Paraburkholderia caledonica (Prokaryotes > Bacteria > Betaproteobacteria > Paraburkholderia)
The steps and any description are KEGG's general ones. This genome's genes are matched to them by orthology.
Only part of this genome's gene assignments is listed here.
Class: Metabolism > Xenobiotics biodegradation and metabolism

[Reactions]
3,4-Dihydroxybenzoate => 3-Carboxy-cis,cis-muconate. 3,4-Dihydroxybenzoate + Oxygen <=> 3-Carboxy-cis,cis-muconate (R01631, EC 1.13.11.3). Catalysed by protocatechuate 3,4-dioxygenase, alpha subunit: pcaG (CUJ87_29470); protocatechuate 3,4-dioxygenase, beta subunit: pcaH (CUJ87_29475).
